One subsystem of AGORA2 Desulfovibrio desulfuricans subsp desulfuricans str G20, a genome-scale metabolic model of Desulfovibrio desulfuricans subsp desulfuricans str G20, version 2.01: 4 reactions and 6 genes.

1. Galactokinase, EC 2.7.1.6
   ATP + D-Galactose -> ADP + D-galactopyranose 1-phosphate + H+  (cytosol)
   Genes: DDE_RS16770

2. Galactose-1-Phosphate Uridylyltransferase, EC 2.7.7.10, 2.7.7.64
   D-galactopyranose 1-phosphate + H+ + UTP <-> Diphosphate + UDP-D-galactose(2-)  (cytosol)
   Genes: DDE_RS16765

3. UDPglucose 4-Epimerase, EC 5.1.3.2
   UDPglucose <-> UDP-D-galactose(2-)  (cytosol)
   Genes: DDE_RS10080 or DDE_RS13225

4. UTP-Glucose-1-Phosphate Uridylyltransferase, EC 2.7.7.9
   D-Glucose 1-phosphate + H+ + UTP <-> Diphosphate + UDPglucose  (cytosol)
   Genes: DDE_RS06870 or DDE_RS05915

Genes: DDE_RS16770, DDE_RS16765, DDE_RS06870, DDE_RS05915, DDE_RS10080, DDE_RS13225

Subsystem: Galactose metabolism